Pathway: Carbon fixation in photosynthetic organisms - Devosia oryziradicis
KEGG pathway doy00710
Organism: Devosia oryziradicis (Prokaryotes > Bacteria > Alphaproteobacteria > Devosia)
Derived from the reference map by orthology, which does not show that the pathway is active here.
Class: Metabolism > Energy metabolism

CAM (Crassulacean acid metabolism), light (module M00169, complete in this genome):
1. (S)-Malate <=> Pyruvate + CO2. (S)-Malate + NADP+ <=> Pyruvate + CO2 + NADPH + H+ (R00216, EC 1.1.1.40). Catalysed by malate dehydrogenase (oxaloacetate-decarboxylating)(NADP+): JI749_11580.
2. Pyruvate => Phosphoenolpyruvate. ATP + Pyruvate + Orthophosphate <=> AMP + Phosphoenolpyruvate + Diphosphate (R00206, EC 2.7.9.1). Catalysed by pyruvate, orthophosphate dikinase: JI749_15755.

Reductive pentose phosphate cycle (Calvin cycle) (module M00165, partly present):
1. CO2 + D-Ribulose 1,5-bisphosphate => 3-Phospho-D-glycerate. Reaction R00024. No gene is listed for this step.
2. 3-Phospho-D-glycerate => 3-Phospho-D-glyceroyl phosphate. ATP + 3-Phospho-D-glycerate <=> ADP + 3-Phospho-D-glyceroyl phosphate (R01512, EC 2.7.2.3). Catalysed by phosphoglycerate kinase: JI749_05990.
3. 3-Phospho-D-glyceroyl phosphate => D-Glyceraldehyde 3-phosphate. D-Glyceraldehyde 3-phosphate + Orthophosphate + NAD+ <=> 3-Phospho-D-glyceroyl phosphate + NADH + H+ (R01061, EC 1.2.1.12). Catalysed by glyceraldehyde 3-phosphate dehydrogenase (phosphorylating): gap (JI749_06000).
4. D-Glyceraldehyde 3-phosphate <=> Glycerone phosphate (R01015, EC 5.3.1.1). Catalysed by triosephosphate isomerase (TIM): JI749_11280.
5. D-Glyceraldehyde 3-phosphate + Glycerone phosphate => D-Fructose 1,6-bisphosphate. D-Fructose 1,6-bisphosphate <=> Glycerone phosphate + D-Glyceraldehyde 3-phosphate (R01068, EC 4.1.2.13). Catalysed by fructose-bisphosphate aldolase, class I: JI749_05985.
6. D-Fructose 1,6-bisphosphate => D-Fructose 6-phosphate. D-Fructose 1,6-bisphosphate + H2O <=> D-Fructose 6-phosphate + Orthophosphate (R00762, EC 3.1.3.11). Catalysed by fructose-1,6-bisphosphatase I: JI749_14470; fructose-1,6-bisphosphatase II / sedoheptulose-1,7-bisphosphatase: glpX (JI749_13180).
7. D-Fructose 6-phosphate + D-Glyceraldehyde 3-phosphate <=> D-Erythrose 4-phosphate + D-Xylulose 5-phosphate (R01067, EC 2.2.1.1). Catalysed by transketolase: tkt (JI749_06005).
8. D-Erythrose 4-phosphate + Glycerone phosphate => Sedoheptulose 1,7-bisphosphate. Sedoheptulose 1,7-bisphosphate <=> Glycerone phosphate + D-Erythrose 4-phosphate (R01829, EC 4.1.2.13). Catalysed by fructose-bisphosphate aldolase, class I: JI749_05985.
9. From the product of step 7: D-Erythrose 4-phosphate + D-Fructose 6-phosphate => Sedoheptulose 7-phosphate + D-Glyceraldehyde 3-phosphate. Sedoheptulose 7-phosphate + D-Glyceraldehyde 3-phosphate <=> D-Erythrose 4-phosphate + D-Fructose 6-phosphate (R08575, EC 2.2.1.2). Catalysed by transaldolase: fsa (JI749_16515).
10. From the product of step 8: Sedoheptulose 1,7-bisphosphate => Sedoheptulose 7-phosphate. Sedoheptulose 1,7-bisphosphate + H2O <=> Sedoheptulose 7-phosphate + Orthophosphate (R01845, EC 3.1.3.11, 3.1.3.37). Catalysed by fructose-1,6-bisphosphatase II / sedoheptulose-1,7-bisphosphatase: glpX.
11. Sedoheptulose 7-phosphate + D-Glyceraldehyde 3-phosphate <=> D-Ribose 5-phosphate + D-Xylulose 5-phosphate (R01641, EC 2.2.1.1). Catalysed by transketolase: tkt.
12. D-Ribose 5-phosphate <=> D-Ribulose 5-phosphate (R01056, EC 5.3.1.6). Catalysed by ribose 5-phosphate isomerase A: rpiA (JI749_14590).
13. From the product of step 11: D-Xylulose 5-phosphate => D-Ribulose 5-phosphate. D-Ribulose 5-phosphate <=> D-Xylulose 5-phosphate (R01529, EC 5.1.3.1). Catalysed by ribulose-phosphate 3-epimerase: JI749_10110.
14. D-Ribulose 5-phosphate => D-Ribulose 1,5-bisphosphate. Reaction R01523. No gene is listed for this step.

Further reactions:
* Oxaloacetate => (S)-Malate. (S)-Malate + NAD+ <=> Oxaloacetate + NADH + H+ (R00342, EC 1.1.1.37). Catalysed by malate dehydrogenase: mdh (JI749_06830).
* Oxaloacetate => Phosphoenolpyruvate. ATP + Oxaloacetate <=> ADP + Phosphoenolpyruvate + CO2 (R00341, EC 4.1.1.49). Catalysed by phosphoenolpyruvate carboxykinase (ATP): pckA (JI749_00950).

Modules complete in this genome:
* CAM (Crassulacean acid metabolism), light (M00169)
